Organism: Anopheles maculatus. Proteins placed by automatic annotation (unreviewed entries).

Other members. Genes: AMAM002565 (A0A182S9W0), AMAM014295 (A0A182SVJ3)

Pathway: GDP-L-fucose biosynthesis via de novo pathway (nucleotide-sugar biosynthesis) in Anopheles maculatus.
